L-histidine biosynthesis in Sphingopyxis flava

Class: Amino-acid biosynthesis. Proteins placed by automatic annotation (unreviewed entries).

Sub-pathway: L-histidine from 5-phospho-alpha-D-ribose 1-diphosphate
Step 1 of 9: ATP phosphoribosyltransferase (EC 2.4.2.17). Genes: hisG (SAMN06295937_101070, A0A1T5CHE6)
  1-(5-phospho-beta-D-ribosyl)-ATP + diphosphate = 5-phospho-alpha-D-ribose 1-diphosphate + ATP [RHEA:18473]
Step 2 of 9: phosphoribosyl-ATP diphosphatase (EC 3.6.1.31). Genes: hisE (SAMN06295937_10056, A0A1T5AYV4)
  1-(5-phospho-beta-D-ribosyl)-ATP + H2O = 1-(5-phospho-beta-D-ribosyl)-5'-AMP + diphosphate + H(+) [RHEA:22828]
Step 3 of 9: phosphoribosyl-AMP cyclohydrolase (EC 3.5.4.19); phosphoribosyl-ATP diphosphatase (EC 3.6.1.31). Genes: hisI (SAMN06295937_1003135, A0A1T5ADT8)
  1-(5-phospho-beta-D-ribosyl)-5'-AMP + H2O = 1-(5-phospho-beta-D-ribosyl)-5-[(5-phospho-beta-D-ribosylamino)methylideneamino]imidazole-4-carboxamide [RHEA:20049]
  1-(5-phospho-beta-D-ribosyl)-ATP + H2O = 1-(5-phospho-beta-D-ribosyl)-5'-AMP + diphosphate + H(+) [RHEA:22828]
Step 4 of 9: 1-(5-phosphoribosyl)-5-[(5-phosphoribosylamino)methylideneamino]imidazole-4-carboxamide isomerase (EC 5.3.1.16). Genes: hisA (SAMN06295937_100488, A0A1T5APS1)
  1-(5-phospho-beta-D-ribosyl)-5-[(5-phospho-beta-D-ribosylamino)methylideneamino]imidazole-4-carboxamide = 5-[(5-phospho-1-deoxy-D-ribulos-1-ylimino)methylamino]-1-(5-phospho-beta-D-ribosyl)imidazole-4-carboxamide [RHEA:15469]
Step 5 of 9: imidazole glycerol-phosphate synthase (EC 4.3.2.10). Genes: hisF (SAMN06295937_100487, A0A1T5AQ68)
  5-[(5-phospho-1-deoxy-D-ribulos-1-ylimino)methylamino]-1-(5-phospho-beta-D-ribosyl)imidazole-4-carboxamide + L-glutamine = D-erythro-1-(imidazol-4-yl)glycerol 3-phosphate + 5-amino-1-(5-phospho-beta-D-ribosyl)imidazole-4-carboxamide + L-glutamate + H(+) [RHEA:24793]
Step 5 of 9: imidazole glycerol-phosphate synthase (EC 4.3.2.10); glutaminase (EC 3.5.1.2). Genes: hisH (SAMN06295937_100489, A0A1T5AR20)
  5-[(5-phospho-1-deoxy-D-ribulos-1-ylimino)methylamino]-1-(5-phospho-beta-D-ribosyl)imidazole-4-carboxamide + L-glutamine = D-erythro-1-(imidazol-4-yl)glycerol 3-phosphate + 5-amino-1-(5-phospho-beta-D-ribosyl)imidazole-4-carboxamide + L-glutamate + H(+) [RHEA:24793]
  L-glutamine + H2O = L-glutamate + NH4(+) [RHEA:15889]
Step 6 of 9: imidazoleglycerol-phosphate dehydratase (EC 4.2.1.19). Genes: hisB (SAMN06295937_100490, A0A1T5AQA0)
  D-erythro-1-(imidazol-4-yl)glycerol 3-phosphate = 3-(imidazol-4-yl)-2-oxopropyl phosphate + H2O [RHEA:11040]
Step 7 of 9: histidinol-phosphate transaminase (EC 2.6.1.9). Genes: hisC (SAMN06295937_1005161, A0A1T5B5P0)
  L-histidinol phosphate + 2-oxoglutarate = 3-(imidazol-4-yl)-2-oxopropyl phosphate + L-glutamate [RHEA:23744]
Step 9 of 9: histidinol dehydrogenase (EC 1.1.1.23). Genes: hisD (SAMN06295937_101069, A0A1T5CHG9)
  L-histidinol + 2 NAD(+) + H2O = L-histidine + 2 NADH + 3 H(+) [RHEA:20641]
